Propanoyl-CoA degradation in Mycobacterium shottsii

Class: Metabolic intermediate metabolism. Proteins placed by automatic annotation (unreviewed entries).

Sub-pathway: succinyl-CoA from propanoyl-CoA
Step 3 of 3: methylmalonyl-CoA mutase (EC 5.4.99.2). Genes: mutA (MSHO_35460, A0A7I7LDS5)
  (R)-methylmalonyl-CoA = succinyl-CoA [RHEA:22888]
